Organism: Arabidopsis thaliana
Source: MapMan bin assignment (PLAZA 5.0)

Receptor protein (3):
- HK3 (histidine kinase 3)
- HK2 (histidine kinase 2)
- WOL (CHASE domain containing histidine kinase protein)

Transducer (7):
AHP1, AHP2, AHP3, AHP4, AHP5, AT4G04402, HP6

Signalling pathway activator (1):
CKI1

B-type ARR response activator (9):
RR10, RR19, RR18, RR13, RR12, RR1, RR21, RR2, RR14

A-type ARR response negative regulator (10):
- ARR7 (response regulator 7)
- ARR4 (response regulator 4)
- RR5 (response regulator 5)
- ARR6 (response regulator 6)
- ARR15 (response regulator 15)
- RR3 (response regulator 3)
- RR17 (response regulator 17)
- RR16 (response regulator 16)
- ARR3 (response regulator 3)
- ARR9 (response regulator 9)

MapMan bin: Phytohormone action > cytokinin > perception and signal transduction
Identifier: 11.4.2
Parent bin: Phytohormone action > cytokinin
Child terms with annotated genes: Phytohormone action > cytokinin > perception and signal transduction > receptor protein (AHK) (3); Phytohormone action > cytokinin > perception and signal transduction > signal transducer (AHP) (7); Phytohormone action > cytokinin > perception and signal transduction > signalling pathway activator (CKI1) (1); Phytohormone action > cytokinin > perception and signal transduction > B-type ARR response activator (9); Phytohormone action > cytokinin > perception and signal transduction > A-type ARR response negative regulator (10)
